Organism: Sisymbrium irio
Source: PlantRegMap
Method: promoter motif matches that lie in conserved elements or pass the FunTFBS conservation filter

Targets with a functional binding site (FunTFBS) (264):
676751548, 676723338, 676750636, 676749240, 676754686, 676724652, 676774866, 676792608, 676732420, 676760696, 676752876, 676760360, 676776206, 676791504, 676731048, 676792418, 676764994, 676771492, 676726678, 676759714, 676776872, 676721986, 676745860, 676784608, 676708806,
676748198, 676752650, 676759630, 676730766, 676763636, 676738656, 676734582, 676750150, 676731154, 676729680, 676715536, 676755916, 676742182, 676780074, 676748460, 676787550, 676723544, 676749576, 676785992, 676726868, 676728240, 676780810, 676748404, 676757338, 676744930,
676754952, 676737674, 676750670, 676710060, 676750152, 676734646, 676762358, 676721040, 676786192, 676729202, 676778598, 676727904, 676744932, 676737364, 676735718, 676735716, 676730388, 676749328, 676734808, 676718598, 676735530, 676774178, 676752572, 676785674, 676708332,
676786250, 676723426, 676754478, 676753602, 676752486, 676752002, 676790188, 676751062, 676720918, 676789072, 676718254, 676730324, 676738060, 676728622, 676734782, 676774378, 676731040, 676754866, 676727150, 676764926, 676752928, 676780374, 676785152, 676760790, 676715514,
676748054, 676712662, 676743274, 676792538, 676723154, 676761336, 676740284, 676763184, 676766736, 676782188, 676738150, 676792420, 676751448, 676716508, 676724690, 676789188, 676765130, 676757128, 676785970, 676760358, 676766352, 676775522, 676759324, 676728590, 676755710,
676755604, 676748312, 676771838, 676785852, 676772316, 676737938, 676748986, 676733348, 676741328, 676747700, 676757480, 676767582, 676745972, 676790908, 676733586, 676758324, 676716492, 676765434, 676790902, 676749126, 676709912, 676759650, 676780182, 676765122, 676781304,
676751650, 676758496, 676785926, 676754274, 676785232, 676715414, 676773104, 676720756, 676781730, 676742190, 676729986, 676734046, 676759962, 676725500, 676754326, 676713268, 676781124, 676778058, 676789320, 676708234, 676726112, 676715366, 676732978, 676722152, 676764996,
676752922, 676754546, 676766200, 676726990, 676717570, 676738046, 676738188, 676745418, 676777146, 676773246, 676714670, 676790482, 676730986, 676721992, 676728212, 676792928, 676768874, 676739372, 676752214, 676744846, 676737448, 676742776, 676739348, 676764948, 676792606,
676709572, 676718400, 676726066, 676735380, 676747810, 676726392, 676789350, 676785264, 676756388, 676760278, 676725544, 676709914, 676761510, 676758520, 676731884, 676724482, 676727294, 676714682, 676732798, 676721228, 676732580, 676768888, 676726114, 676726926, 676715506,
676756692, 676752074, 676751504, 676778348, 676779124, 676709894, 676764914, 676780180, 676745766, 676719166, 676726044, 676726206, 676745852, 676744142, 676740464, 676743144, 676739404, 676757412, 676737404, 676764386, 676754868, 676755210, 676776060, 676748818, 676789864,
676788258, 676788580, 676764578, 676737772, 676749108, 676714742, 676754324, 676745936, 676710088, 676782354, 676784768, 676762352, 676713738, 676783140

Targets with a motif in a conserved element (1230):
676707778, 676707854, 676708296, 676708444, 676708506, 676708964, 676708966, 676709032, 676709214, 676709236, 676709272, 676709304, 676709306, 676709312, 676709314, 676709378, 676709528, 676709630, 676709716, 676709774, 676709780, 676709864, 676709886, 676709902, 676709918,
676709978, 676709998, 676710000, 676710004, 676710108, 676710110, 676710112, 676710688, 676710690, 676710806, 676710834, 676710840, 676710864, 676710940, 676711048, 676711176, 676711322, 676711978, 676711982, 676711994, 676712252, 676712386, 676712554, 676712596, 676712618,
676712620, 676712626, 676712654, 676712718, 676712732, 676712734, 676712744, 676712768, 676712770, 676712894, 676712918, 676713104, 676713170, 676713172, 676713238, 676713530, 676713536, 676713586, 676713648, 676713742, 676713770, 676713798, 676713826, 676714174, 676714208,
676714216, 676714294, 676714326, 676714348, 676714370, 676714386, 676714502, 676714656, 676714666, 676714668, 676714688, 676714710, 676714814, 676714842, 676714852, 676714876, 676714992, 676714996, 676715028, 676715064, 676715078, 676715106, 676715146, 676715270, 676715624,
676715626, 676715702, 676715750, 676715848, 676716224, 676716270, 676716344, 676716514, 676716540, 676716628, 676716644, 676716650, 676716656, 676716690, 676716704, 676716724, 676716904, 676716926, 676716946, 676716948, 676716974, 676716998, 676717002, 676717304, 676717350,
676717404, 676717440, 676717450, 676717704, 676717786, 676717810, 676717864, 676717874, 676717880, 676717956, 676717968, 676717974, 676718006, 676718026, 676718070, 676718088, 676718094, 676718140, 676718162, 676718176, 676718206, 676718224, 676718238, 676718278, 676718290,
676718316, 676718858, 676719090, 676719124, 676719172, 676719176, 676719380, 676719410, 676719480, 676719578, 676719608, 676719612, 676719940, 676720386, 676720532, 676720558, 676720562, 676720578, 676720604, 676720640, 676720652, 676720662, 676720672, 676720726, 676720740,
676720748, 676720812, 676720824, 676720832, 676720878, 676720960, 676721038, 676721086, 676721110, 676721186, 676721188, 676721200, 676721204, 676721270, 676721274, 676721280, 676721282, 676721324, 676721330, 676721332, 676721344, 676721362, 676721366, 676721368, 676721376,
676721382, 676721408, 676721416, 676721426, 676721534, 676721594, 676721626, 676721854, 676721936, 676721994, 676722088, 676722162, 676722186, 676722924, 676722926, 676722978, 676722980, 676723018, 676723202, 676723234, 676723250, 676723290, 676723300, 676723302, 676723304,
676723352, 676723354, 676723364, 676723384, 676723458, 676723470, 676723574, 676723628, 676723650, 676723706, 676724086, 676724088, 676724150, 676724230, 676724258, 676724490, 676724516, 676724526, 676724546, 676724550, 676724576, 676724592, 676724622, 676724624, 676724642,
676724682, 676724692, 676724698, 676724706, 676724876, 676724982, 676725000, 676725176, 676725190, 676725276, 676725330, 676725350, 676725372, 676725376, 676725382, 676725462, 676725510, 676725514, 676725532, 676725534, 676725562, 676725568, 676725618, 676725634, 676725718,
676725822, 676725842, 676725844, 676725846, 676725850, 676725892, 676725934, 676725962, 676725984, 676726054, 676726124, 676726126, 676726138, 676726156, 676726196, 676726216, 676726314, 676726384, 676726510, 676726554, 676726632, 676726684, 676726740, 676726842, 676726866,
676726938, 676726940, 676726942, 676726986, 676726998, 676727080, 676727124, 676727126, 676727144, 676727166, 676727174, 676727254, 676727270, 676727284, 676727386, 676727430, 676727590, 676727592, 676727626, 676727914, 676727934, 676727964, 676728086, 676728170, 676728294,
676728338, 676728398, 676728400, 676728434, 676728460, 676728468, 676728476, 676728496, 676728570, 676728738, 676728772, 676728774, 676728822, 676728960, 676729098, 676729204, 676729418, 676729440, 676729446, 676729482, 676729562, 676729702, 676729718, 676729746, 676729826,
676729842, 676729990, 676730138, 676730200, 676730420, 676730444, 676730446, 676730448, 676730474, 676730516, 676730518, 676730584, 676730652, 676730658, 676730810, 676730924, 676730948, 676730978, 676731028, 676731058, 676731068, 676731076, 676731092, 676731134, 676731156,
676731222, 676731234, 676731256, 676731262, 676731298, 676731316, 676731344, 676731414, 676731426, 676731428, 676731430, 676731450, 676731464, 676731468, 676731800, 676731806, 676731808, 676731996, 676732020, 676732064, 676732102, 676732104, 676732340, 676732350, 676732364,
676732404, 676732460, 676732486, 676732494, 676732520, 676732542, 676732578, 676732586, 676732592, 676732602, 676732606, 676732624, 676732672, 676732734, 676732738, 676732834, 676732860, 676732982, 676732984, 676733116, 676733160, 676733514, 676733516, 676733604, 676733708,
676733732, 676733734, 676733950, 676734076, 676734078, 676734362, 676734518, 676734588, 676734640, 676734724, 676734732, 676734848, 676734888, 676734908, 676734922, 676735032, 676735046, 676735082, 676735192, 676735196, 676735370, 676735430, 676735484, 676735524, 676735526,
676735588, 676735614, 676735628, 676735690, 676735710, 676735712, 676735742, 676735772, 676735774, 676735804, 676735832, 676735834, 676735874, 676735908, 676735930, 676736104, 676736126, 676736230, 676736370, 676736606, 676736628, 676736630, 676736652, 676736882, 676736916,
676737088, 676737138, 676737142, 676737144, 676737228, 676737282, 676737316, 676737330, 676737374, 676737462, 676737478, 676737544, 676737600, 676737748, 676737750, 676737766, 676737792, 676737794, 676737864, 676737878, 676737976, 676737982, 676738040, 676738044, 676738050,
676738190, 676738286, 676738572, 676738754, 676738904, 676739152, 676739302, 676739350, 676739354, 676739356, 676739364, 676739410, 676739438, 676739448, 676739464, 676739556, 676739572, 676739684, 676739700, 676739744, 676739746, 676740010, 676740016, 676740018, 676740062,
676740186, 676740260, 676740282, 676740348, 676740354, 676740460, 676740508, 676740512, 676740522, 676740554, 676740558, 676740576, 676740638, 676740676, 676741006, 676741256, 676741274, 676741424, 676741428, 676741442, 676741446, 676741454, 676741458, 676741642, 676741652,
676741686, 676742126, 676742164, 676742310, 676742444, 676742772, 676742848, 676742882, 676742952, 676742960, 676742976, 676742988, 676743036, 676743046, 676743082, 676743098, 676743104, 676743106, 676743114, 676743118, 676743124, 676743184, 676743302, 676743316, 676743318,
676743372, 676743400, 676743462, 676743496, 676743510, 676743512, 676743566, 676743586, 676743668, 676743808, 676743836, 676743894, 676743900, 676743916, 676743938, 676744024, 676744026, 676744044, 676744052, 676744060, 676744098, 676744192, 676744202, 676744204, 676744206,
676744216, 676744218, 676744258, 676744324, 676744376, 676744408, 676744488, 676744602, 676744632, 676744716, 676744834, 676745028, 676745190, 676745666, 676745698, 676745720, 676745750, 676745754, 676745768, 676745790, 676745800, 676745858, 676745906, 676745918, 676745974,
676746060, 676746082, 676746102, 676746162, 676746218, 676746544, 676746546, 676746556, 676746594, 676746766, 676746770, 676746904, 676747068, 676747088, 676747176, 676747204, 676747230, 676747432, 676747460, 676747486, 676747528, 676747540, 676747576, 676747578, 676747652,
676747694, 676747708, 676747742, 676747744, 676748048, 676748100, 676748194, 676748230, 676748232, 676748238, 676748348, 676748480, 676748534, 676748566, 676748576, 676748900, 676748974, 676749040, 676749090, 676749148, 676749174, 676749176, 676749204, 676749254, 676749264,
676749278, 676749298, 676749316, 676749324, 676749340, 676749362, 676749406, 676749410, 676749490, 676749524, 676749606, 676749938, 676750040, 676750044, 676750096, 676750108, 676750648, 676750664, 676750704, 676750722, 676750730, 676751100, 676751102, 676751116, 676751226,
676751236, 676751344, 676751386, 676751430, 676751494, 676751526, 676751560, 676751574, 676751576, 676751634, 676751636, 676751654, 676751656, 676751904, 676751926, 676751940, 676751974, 676751986, 676751994, 676752004, 676752020, 676752026, 676752064, 676752154, 676752312,
676752316, 676752318, 676752330, 676752334, 676752348, 676752380, 676752446, 676752472, 676752478, 676752510, 676752570, 676752646, 676752648, 676752670, 676752714, 676752738, 676752776, 676752816, 676752906, 676752944, 676753032, 676753082, 676753192, 676753294, 676753332,
676753354, 676753358, 676753376, 676753404, 676753406, 676753436, 676753444, 676753464, 676753480, 676753504, 676753518, 676753522, 676753534, 676753630, 676753668, 676753790, 676754068, 676754078, 676754248, 676754250, 676754350, 676754354, 676754360, 676754362, 676754438,
676754440, 676754444, 676754474, 676754536, 676754538, 676754540, 676754566, 676754604, 676754746, 676754756, 676754760, 676754926, 676755012, 676755166, 676755212, 676755264, 676755266, 676755290, 676755358, 676755360, 676755380, 676755406, 676755450, 676755698, 676755782,
676755982, 676756060, 676756218, 676756238, 676756300, 676756440, 676756694, 676756746, 676756776, 676756868, 676756882, 676756896, 676756898, 676756944, 676757098, 676757126, 676757138, 676757256, 676757354, 676757634, 676757672, 676757732, 676757870, 676757950, 676757962,
676758002, 676758040, 676758190, 676758234, 676758258, 676758330, 676758332, 676758340, 676758368, 676758380, 676758390, 676758394, 676758506, 676758556, 676758660, 676758684, 676758868, 676758886, 676758924, 676758974, 676759082, 676759096, 676759142, 676759164, 676759182,
676759208, 676759308, 676759330, 676759380, 676759436, 676759512, 676759596, 676759724, 676759810, 676759842, 676759856, 676760028, 676760030, 676760186, 676760364, 676760366, 676760560, 676760584, 676760616, 676760632, 676760678, 676760682, 676760820, 676760828, 676760838,
676760870, 676760872, 676760886, 676761000, 676761134, 676761266, 676761270, 676761278, 676761302, 676761304, 676761412, 676761430, 676761486, 676761532, 676761822, 676761876, 676761894, 676761956, 676762076, 676762318, 676762330, 676762334, 676762530, 676762590, 676762614,
676762652, 676762654, 676762692, 676763042, 676763046, 676763074, 676763206, 676763448, 676763510, 676763516, 676763560, 676763676, 676763720, 676764118, 676764192, 676764194, 676764260, 676764428, 676764922, 676764952, 676764960, 676764966, 676764990, 676764992, 676765008,
676765078, 676765088, 676765098, 676765100, 676765190, 676765360, 676765362, 676765376, 676765472, 676765562, 676765700, 676765710, 676765756, 676765792, 676765810, 676766014, 676766016, 676766052, 676766108, 676766234, 676766464, 676766542, 676766620, 676766894, 676767176,
676767216, 676767264, 676767864, 676767880, 676768016, 676768380, 676768984, 676769366, 676769434, 676769516, 676770036, 676770072, 676770548, 676770584, 676770650, 676771068, 676771126, 676771516, 676771574, 676771692, 676771736, 676771752, 676771784, 676771816, 676771884,
676771894, 676771906, 676771996, 676772150, 676772208, 676772216, 676772240, 676772360, 676772364, 676772800, 676772822, 676773038, 676773168, 676773216, 676773224, 676773278, 676773288, 676773484, 676773508, 676773652, 676773756, 676773772, 676773876, 676773936, 676773940,
676774298, 676774438, 676774564, 676774580, 676774920, 676775056, 676775288, 676775290, 676775294, 676775912, 676775924, 676775994, 676776120, 676776162, 676776242, 676776282, 676776546, 676776584, 676776608, 676776672, 676776702, 676776922, 676776998, 676777012, 676777140,
676777204, 676777536, 676777558, 676777658, 676777676, 676777702, 676777764, 676778014, 676778134, 676778790, 676778854, 676779068, 676779222, 676779280, 676779288, 676779302, 676779304, 676779332, 676779334, 676779348, 676779396, 676779398, 676779400, 676779498, 676779588,
676779598, 676779746, 676779904, 676779906, 676780090, 676780112, 676780140, 676780142, 676780222, 676780600, 676780646, 676780668, 676780670, 676780674, 676780692, 676780694, 676780756, 676780770, 676780794, 676780820, 676780866, 676780912, 676781040, 676781364, 676781452,
676781468, 676781474, 676781486, 676781494, 676781684, 676781774, 676781850, 676781912, 676782040, 676782048, 676782174, 676782244, 676782328, 676782340, 676782374, 676782400, 676782420, 676782426, 676782428, 676782464, 676782484, 676782544, 676782640, 676783094, 676783160,
676783280, 676783696, 676783742, 676783768, 676784020, 676784034, 676784100, 676784154, 676784338, 676784412, 676784472, 676784478, 676784588, 676784638, 676784646, 676784668, 676784706, 676784714, 676784716, 676785148, 676785206, 676785214, 676785236, 676785414, 676785526,
676785542, 676785596, 676785652, 676785670, 676785686, 676785780, 676785786, 676786070, 676786072, 676786088, 676786172, 676786212, 676786298, 676786300, 676786342, 676786594, 676786624, 676786626, 676786690, 676786738, 676786740, 676786754, 676786824, 676787526, 676787554,
676787712, 676787856, 676787890, 676787908, 676787916, 676787924, 676787942, 676787968, 676788054, 676788094, 676788142, 676788158, 676788162, 676788172, 676788194, 676788198, 676788342, 676788396, 676788430, 676788572, 676788616, 676788948, 676788984, 676789006, 676789022,
676789060, 676789064, 676789068, 676789178, 676789184, 676789186, 676789190, 676789206, 676789210, 676789234, 676789354, 676789386, 676789510, 676789632, 676789756, 676789764, 676789766, 676789922, 676789988, 676789992, 676790024, 676790030, 676790068, 676790440, 676790984,
676790996, 676791706, 676791782, 676791986, 676792246, 676792408, 676792446, 676792490, 676792618, 676792636, 676792720, 676792740, 676792912, 676792916, 676792930, 676793018, 676793436, 676793444, 676793978, 676794038, 676794040, 676794116, 676794118, 676794122, 676794188,
676794452, 676794538, 676794604, 676794618, 676794646

Regulon: 676784640 targets
